EMBL GEMs Paenibacillus yonginensis DCY84: Glycerophospholipid metabolism
Organism: Paenibacillus yonginensis DCY84
70 reactions and 12 genes.
The model file names no subsystems; reactions are grouped by the subsystem or pathway that their identifiers have in BiGG, VMH, KEGG or MetaCyc, so a group may be only a fragment of its pathway.

- Dodecanoyl-ACP (n-C12:0ACP) + H+ + Phosphate → Acyl carrier protein + Dodecanoly-phosphate (n-C12:0) in the cytosol. Acyl-(acyl carrier protein):phosphate acyltransferase (C12:0), encoded by WP_068694555.1.
- Dodecanoly-phosphate (n-C12:0) + Glycerol 3-phosphate → 1-dodecanoyl-sn-glycerol 3-phosphate + H+ + Phosphate in the cytosol. Acyl-phosphate:glycerol-3-phosphate acyltransferase (C12:0), encoded by WP_068695963.1 or WP_083180569.1.
- 1-dodecanoyl-sn-glycerol 3-phosphate + Dodecanoyl-ACP (n-C12:0ACP) → Acyl carrier protein + 1,2-didodecanoyl-sn-glycerol 3-phosphate in the cytosol. 1-tetradecanoyl-sn-glycerol 3-phosphate O-acyltransferase (n-C12:0) (EC 2.3.1.51), no gene assigned.
- CTP + H+ + 1,2-didodecanoyl-sn-glycerol 3-phosphate → CDP-1,2-didodecanoylglycerol + Diphosphate in the cytosol. CDP-diacylglycerol synthetase (n-C12:0) (EC 2.7.7.41), encoded by WP_068694647.1.
- CDP-1,2-didodecanoylglycerol + L-Serine → CMP + H+ + Phosphatidylserine (didodecanoyl, n-C12:0) in the cytosol. Phosphatidylserine syntase (n-C12:0) (EC 2.7.8.8), encoded by WP_068698284.1.
- H+ + Phosphatidylserine (didodecanoyl, n-C12:0) → CO2 + Phosphatidylethanolamine (didodecanoyl, n-C12:0) in the cytosol. Phosphatidylserine decarboxylase (n-C12:0) (EC 4.1.1.65), no gene assigned.
- H+ + Myristoyl-ACP (n-C14:0ACP) + Phosphate → Acyl carrier protein + Tetradecanoyl-phosphate (n-C14:0) in the cytosol. Acyl-(acyl carrier protein):phosphate acyltransferase (C14:0), encoded by WP_068694555.1.
- Glycerol 3-phosphate + Tetradecanoyl-phosphate (n-C14:0) → 1-tetradecanoyl-sn-glycerol 3-phosphate + H+ + Phosphate in the cytosol. Acyl-phosphate:glycerol-3-phosphate acyltransferase (C14:0), encoded by WP_068695963.1 or WP_083180569.1.
- 1-tetradecanoyl-sn-glycerol 3-phosphate + Myristoyl-ACP (n-C14:0ACP) → Acyl carrier protein + 1,2-ditetradecanoyl-sn-glycerol 3-phosphate in the cytosol. 1-tetradecanoyl-sn-glycerol 3-phosphate O-acyltransferase (n-C14:0) (EC 2.3.1.51), no gene assigned.
- CTP + H+ + 1,2-ditetradecanoyl-sn-glycerol 3-phosphate → CDP-1,2-ditetradecanoylglycerol + Diphosphate in the cytosol. CDP-diacylglycerol synthetase (n-C14:0) (EC 2.7.7.41), encoded by WP_068694647.1.
- CDP-1,2-ditetradecanoylglycerol + L-Serine → CMP + H+ + Phosphatidylserine (ditetradecanoyl, n-C14:0) in the cytosol. Phosphatidylserine syntase (n-C14:0), encoded by WP_068698284.1.
- H+ + Phosphatidylserine (ditetradecanoyl, n-C14:0) → CO2 + Phosphatidylethanolamine (ditetradecanoyl, n-C14:0) in the cytosol. Phosphatidylserine decarboxylase (n-C14:0), no gene assigned.
- H+ + Phosphate + Cis-tetradec-7-enoyl-[acyl-carrier protein] (n-C14:1) → Acyl carrier protein + Tetradecanoyl-phosphate (n-C14:1) in the cytosol. Acyl-(acyl carrier protein):phosphate acyltransferase (C14:1), encoded by WP_068694555.1.
- H2O + Tetradecanoyl-phosphate (n-C14:1) → 2 H+ + Phosphate + Tetradecenoate (n-C14:1) in the cytosol. Acylphosphatase (C14:1), no gene assigned.
- 2-Acyl-sn-glycero-3-phosphoethanolamine (n-C14:1) + ATP + Tetradecenoate (n-C14:1) → AMP + Phosphatidylethanolamine (ditetradec-7-enoyl, n-C14:1) + Diphosphate in the cytosol. 2-acyl-glycerophospho-ethanolamine acyltransferase (n-C14:1), no gene assigned.
- H+ + Palmitoyl-ACP (n-C16:0ACP) + Phosphate → Acyl carrier protein + Hexadecanoyl-phosphate (n-C16:0) in the cytosol. Acyl-(acyl carrier protein):phosphate acyltransferase (C16:0), encoded by WP_068694555.1.
- Glycerol 3-phosphate + Hexadecanoyl-phosphate (n-C16:0) → 1-hexadecanoyl-sn-glycerol 3-phosphate + H+ + Phosphate in the cytosol. Acyl-phosphate:glycerol-3-phosphate acyltransferase (C16:0), encoded by WP_068695963.1 or WP_083180569.1.
- 1-hexadecanoyl-sn-glycerol 3-phosphate + Palmitoyl-ACP (n-C16:0ACP) → Acyl carrier protein + 1,2-dihexadecanoyl-sn-glycerol 3-phosphate in the cytosol. 1-hexadecanoyl-sn-glycerol 3-phosphate O-acyltransferase (n-C16:0) (EC 2.3.1.51), encoded by WP_068695969.1.
- CTP + H+ + 1,2-dihexadecanoyl-sn-glycerol 3-phosphate → CDP-1,2-dihexadecanoylglycerol + Diphosphate in the cytosol. CDP-diacylglycerol synthetase (n-C16:0) (EC 2.7.7.41), encoded by WP_068694647.1.
- CDP-1,2-dihexadecanoylglycerol + L-Serine → CMP + H+ + Phosphatidylserine (dihexadecanoyl, n-C16:0) in the cytosol. Phosphatidylserine syntase (n-C16:0) (EC 2.7.8.8), encoded by WP_068698284.1.
- H+ + Phosphatidylserine (dihexadecanoyl, n-C16:0) → CO2 + Phosphatidylethanolamine (dihexadecanoyl, n-C16:0) in the cytosol. Phosphatidylserine decarboxylase (n-C16:0) (EC 4.1.1.65), no gene assigned.
- H+ + Cis-hexadec-9-enoyl-[acyl-carrier protein] (n-C16:1) + Phosphate → Acyl carrier protein + Hexadecanoyl-phosphate (n-C16:1) in the cytosol. Acyl-(acyl carrier protein):phosphate acyltransferase (C16:1), encoded by WP_068694555.1.
- Glycerol 3-phosphate + Hexadecanoyl-phosphate (n-C16:1) → 1-hexadec-9-enoyl-sn-glycerol 3-phosphate + H+ + Phosphate in the cytosol. Acyl-phosphate:glycerol-3-phosphate acyltransferase (C16:1), encoded by WP_068695963.1 or WP_083180569.1.
- 1-hexadec-9-enoyl-sn-glycerol 3-phosphate + Cis-hexadec-9-enoyl-[acyl-carrier protein] (n-C16:1) → Acyl carrier protein + 1,2-dihexadec-9-enoyl-sn-glycerol 3-phosphate in the cytosol. 1-hexadec-7-enoyl-sn-glycerol 3-phosphate O-acyltransferase (n-C16:1) (EC 2.3.1.51), encoded by WP_068695969.1.
- CTP + H+ + 1,2-dihexadec-9-enoyl-sn-glycerol 3-phosphate → CDP-1,2-dihexadec-9-enoylglycerol + Diphosphate in the cytosol. CDP-diacylglycerol synthetase (n-C16:1) (EC 2.7.7.41), encoded by WP_068694647.1.
- CDP-1,2-dihexadec-9-enoylglycerol + Glycerol 3-phosphate → CMP + H+ + Phosphatidylglycerophosphate (dihexadec-9-enoyl, n-C16:1) in the cytosol. Phosphatidylglycerol synthase (n-C16:1) (EC 2.7.8.5), no gene assigned.
- H+ + Octadecanoyl-ACP (n-C18:0ACP) + Phosphate → Acyl carrier protein + Octadecanoyl-phosphate (n-C18:0) in the cytosol. Acyl-(acyl carrier protein):phosphate acyltransferase (C18:0), encoded by WP_068694555.1.
- Glycerol 3-phosphate + Octadecanoyl-phosphate (n-C18:0) → 1-octadecanoyl-sn-glycerol 3-phosphate + H+ + Phosphate in the cytosol. Acyl-phosphate:glycerol-3-phosphate acyltransferase (C18:0), encoded by WP_068695963.1 or WP_083180569.1.
- 1-octadecanoyl-sn-glycerol 3-phosphate + Octadecanoyl-ACP (n-C18:0ACP) → Acyl carrier protein + 1,2-dioctadecanoyl-sn-glycerol 3-phosphate in the cytosol. 1-octadecanoyl-sn-glycerol 3-phosphate O-acyltransferase (n-C18:0) (EC 2.3.1.51), encoded by WP_068695969.1.
- CTP + H+ + 1,2-dioctadecanoyl-sn-glycerol 3-phosphate → CDP-1,2-dioctadecanoylglycerol + Diphosphate in the cytosol. CDP-diacylglycerol synthetase (n-C18:0) (EC 2.7.7.41), encoded by WP_068694647.1.
- CDP-1,2-dioctadecanoylglycerol + L-Serine → CMP + H+ + Phosphatidylserine (dioctadecanoyl, n-C18:0) in the cytosol. Phosphatidylserine syntase (n-C18:0) (EC 2.7.8.8), encoded by WP_068698284.1.
- H+ + Phosphatidylserine (dioctadecanoyl, n-C18:0) → CO2 + Phosphatidylethanolamine (dioctadecanoyl, n-C18:0) in the cytosol. Phosphatidylserine decarboxylase (n-C18:0) (EC 4.1.1.65), no gene assigned.
- H+ + Cis-octadec-11-enoyl-[acyl-carrier protein] (n-C18:1) + Phosphate → Acyl carrier protein + Octadecanoyl-phosphate (n-C18:1) in the cytosol. Acyl-(acyl carrier protein):phosphate acyltransferase (C18:1), encoded by WP_068694555.1.
- Glycerol 3-phosphate + Octadecanoyl-phosphate (n-C18:1) → 1-octadec-11-enoyl-sn-glycerol 3-phosphate + H+ + Phosphate in the cytosol. Acyl-phosphate:glycerol-3-phosphate acyltransferase (C18:1), encoded by WP_068695963.1 or WP_083180569.1.
- 1-octadec-11-enoyl-sn-glycerol 3-phosphate + Cis-octadec-11-enoyl-[acyl-carrier protein] (n-C18:1) → Acyl carrier protein + 1,2-dioctadec-11-enoyl-sn-glycerol 3-phosphate in the cytosol. 1-octadec-7-enoyl-sn-glycerol 3-phosphate O-acyltransferase (n-C18:1) (EC 2.3.1.51), encoded by WP_068695969.1.
- CTP + H+ + 1,2-dioctadec-11-enoyl-sn-glycerol 3-phosphate → CDP-1,2-dioctadec-11-enoylglycerol + Diphosphate in the cytosol. CDP-diacylglycerol synthetase (n-C18:1) (EC 2.7.7.41), encoded by WP_068694647.1.
- CDP-1,2-dioctadec-11-enoylglycerol + L-Serine → CMP + H+ + Phosphatidylserine (dioctadec-11-enoyl, n-C18:1) in the cytosol. Phosphatidylserine syntase (n-C18:1) (EC 2.7.8.8), encoded by WP_068698284.1.
- H+ + Phosphatidylserine (dioctadec-11-enoyl, n-C18:1) → CO2 + Phosphatidylethanolamine (dioctadec-11-enoyl, n-C18:1) in the cytosol. Phosphatidylserine decarboxylase (n-C18:1) (EC 4.1.1.65), no gene assigned.
- 2-dodecanoyl-sn-glycerol 3-phosphate + H2O → Dodecanoate (n-C12:0) + Glycerol 3-phosphate + 2 H+ in the cytosol. Lysophospholipase L2 (2-acylglycerophosphotidate, n-C12:0) (EC 3.1.1.5), no gene assigned.
- Dodecanoyl-ACP (n-C12:0ACP) + Glycerol 3-phosphate → 1-dodecanoyl-sn-glycerol 3-phosphate + Acyl carrier protein in the cytosol. Glycerol-3-phosphate acyltransferase (C12:0) (EC 2.3.1.15), encoded by WP_068694555.1.
- Glycerol 3-phosphate + Myristoyl-ACP (n-C14:0ACP) → 1-tetradecanoyl-sn-glycerol 3-phosphate + Acyl carrier protein in the cytosol. Glycerol-3-phosphate acyltransferase (C14:0) (EC 2.3.1.15), encoded by WP_068694555.1.
- Glycerol 3-phosphate + Palmitoyl-ACP (n-C16:0ACP) → 1-hexadecanoyl-sn-glycerol 3-phosphate + Acyl carrier protein in the cytosol. Glycerol-3-phosphate acyltransferase (C16:0) (EC 2.3.1.15), encoded by WP_068694555.1.
- Glycerol 3-phosphate + Cis-hexadec-9-enoyl-[acyl-carrier protein] (n-C16:1) → 1-hexadec-9-enoyl-sn-glycerol 3-phosphate + Acyl carrier protein in the cytosol. Glycerol-3-phosphate acyltransferase (C16:1) (EC 2.3.1.15), encoded by WP_068694555.1.
- Glycerol 3-phosphate + Octadecanoyl-ACP (n-C18:0ACP) → 1-octadecanoyl-sn-glycerol 3-phosphate + Acyl carrier protein in the cytosol. Glycerol-3-phosphate acyltransferase (C18:0) (EC 2.3.1.15), encoded by WP_068694555.1.
- Glycerol 3-phosphate + Cis-octadec-11-enoyl-[acyl-carrier protein] (n-C18:1) → 1-octadec-11-enoyl-sn-glycerol 3-phosphate + Acyl carrier protein in the cytosol. Glycerol-3-phosphate acyltransferase (C18:1) (EC 2.3.1.15), encoded by WP_068694555.1.
- Glycerol 3-phosphate + NAD+ ⇌ Dihydroxyacetone phosphate + H+ + NADH in the cytosol. Glycerol-3-phosphate dehydrogenase (NAD) (EC 1.1.1.94), encoded by WP_068695961.1.
- Glycerol 3-phosphate + Menaquinone 7 → Dihydroxyacetone phosphate + Menaquinol 7 in the cytosol. Glycerol 3 phosphate dehydrogenase  menaquinone 7, encoded by WP_068700963.1.
- 2-tetradecanoyl-sn-glycerol 3-phosphate + H2O → Glycerol 3-phosphate + 2 H+ + Tetradecanoate (n-C14:0) in the cytosol. Lysophospholipase L2 (2-acylglycerophosphotidate, n-C14:0) (EC 3.1.1.5), no gene assigned.
- 2-octadecanoyl-sn-glycerol 3-phosphate + H2O → Glycerol 3-phosphate + 2 H+ + Octadecanoate (n-C18:0) in the cytosol. Lysophospholipase L2 (2-acylglycerophosphotidate, n-C18:0) (EC 3.1.1.5), no gene assigned.
- 2-octadec-11-enoyl-sn-glycerol 3-phosphate + H2O → Glycerol 3-phosphate + 2 H+ + Octadecenoate (n-C18:1) in the cytosol. Lysophospholipase L2 (2-acylglycerophosphotidate, n-C18:1), no gene assigned.
- 2-Acyl-sn-glycero-3-phosphoethanolamine (n-C12:0) + H2O → Dodecanoate (n-C12:0) + Sn-Glycero-3-phosphoethanolamine + H+ in the cytosol. Lysophospholipase L2 (2-acylglycerophosphoethanolamine, n-C12:0), no gene assigned.
- Sn-Glycero-3-phosphoethanolamine + H2O → Ethanolamine + Glycerol 3-phosphate + H+ in the cytosol. Glycerophosphodiester phosphodiesterase (Glycerophosphoethanolamine) (EC 3.1.4.46), encoded by WP_068694410.1 or WP_068694432.1 or WP_068694514.1.
- 2-Acyl-sn-glycero-3-phosphoethanolamine (n-C14:0) + H2O → Sn-Glycero-3-phosphoethanolamine + H+ + Tetradecanoate (n-C14:0) in the cytosol. Lysophospholipase L2 (2-acylglycerophosphoethanolamine, n-C14:0), no gene assigned.
- 2-Acyl-sn-glycero-3-phosphoethanolamine (n-C16:0) + H2O → Sn-Glycero-3-phosphoethanolamine + H+ + Hexadecanoate (n-C16:0) in the cytosol. Lysophospholipase L2 (2-acylglycerophosphoethanolamine, n-C16:0) (EC 3.1.1.5), encoded by WP_083180104.1.
- 2-Acyl-sn-glycero-3-phosphoethanolamine (n-C18:0) + H2O → Sn-Glycero-3-phosphoethanolamine + H+ + Octadecanoate (n-C18:0) in the cytosol. Lysophospholipase L2 (2-acylglycerophosphoethanolamine, n-C18:0) (EC 3.1.1.5), encoded by WP_083180104.1.
- 2-Acyl-sn-glycero-3-phosphoethanolamine (n-C18:1) + H2O → Sn-Glycero-3-phosphoethanolamine + H+ + Octadecenoate (n-C18:1) in the cytosol. Lysophospholipase L2 (2-acylglycerophosphoethanolamine, n-C18:1), no gene assigned.
- 2-Acyl-sn-glycero-3-phosphoglycerol (n-C16:1) + H2O → Glycerophosphoglycerol + H+ + Hexadecenoate (n-C16:1) in the cytosol. Lysophospholipase L2 (2-acylglycerophosphoglycerol, n-C16:1), no gene assigned.
- Glycerophosphoglycerol + H2O → Glycerol + Glycerol 3-phosphate + H+ in the cytosol. Glycerophosphodiester phosphodiesterase (Glycerophosphoglycerol) (EC 3.1.4.46), encoded by WP_068694410.1 or WP_068694432.1.
- H2O + Phosphatidylglycerophosphate (dihexadec-9-enoyl, n-C16:1) → Phosphatidylglycerol (dihexadec-9-enoyl, n-C16:1) + Phosphate in the periplasm. Phosphatidylglycerol phosphate phosphatase (periplasm, n-C16:1) (EC 3.1.3.27), no gene assigned.
- H2O + Phosphatidylglycerol (dihexadec-9-enoyl, n-C16:1) → 2-Acyl-sn-glycero-3-phosphoglycerol (n-C16:1) + H+ + Hexadecenoate (n-C16:1) in the periplasm. Phospholipase A1 (phosphatidylglycerol, n-C16:1) (periplasm), no gene assigned.
- H2O + 1,2-didodecanoyl-sn-glycerol 3-phosphate → 2-dodecanoyl-sn-glycerol 3-phosphate + Dodecanoate (n-C12:0) in the periplasm. Phospholipase A1 (phosphatidate, n-C12:0) (periplasm) (EC 3.1.1.32), no gene assigned.
- H2O + 1,2-ditetradecanoyl-sn-glycerol 3-phosphate → 2-tetradecanoyl-sn-glycerol 3-phosphate + Tetradecanoate (n-C14:0) in the periplasm. Phospholipase A1 (phosphatidate, n-C14:0) (periplasm) (EC 3.1.1.32), no gene assigned.
- H2O + 1,2-dioctadecanoyl-sn-glycerol 3-phosphate → 2-octadecanoyl-sn-glycerol 3-phosphate + Octadecanoate (n-C18:0) in the periplasm. Phospholipase A1 (phosphatidate, n-C18:0) (periplasm) (EC 3.1.1.32), no gene assigned.
- H2O + 1,2-dioctadec-11-enoyl-sn-glycerol 3-phosphate → 2-octadec-11-enoyl-sn-glycerol 3-phosphate + Octadecenoate (n-C18:1) in the periplasm. Phospholipase A1 (phosphatidate, n-C18:1) (periplasm), no gene assigned.
- H2O + Phosphatidylethanolamine (didodecanoyl, n-C12:0) → 2-Acyl-sn-glycero-3-phosphoethanolamine (n-C12:0) + Dodecanoate (n-C12:0) + H+ in the periplasm. Phospholipase A1 (phosphatidylethanolamine, n-C12:0) (periplasm), no gene assigned.
- H2O + Phosphatidylethanolamine (ditetradecanoyl, n-C14:0) → 2-Acyl-sn-glycero-3-phosphoethanolamine (n-C14:0) + H+ + Tetradecanoate (n-C14:0) in the periplasm. Phospholipase A1 (phosphatidylethanolamine, n-C14:0) (periplasm), no gene assigned.
- H2O + Phosphatidylethanolamine (ditetradec-7-enoyl, n-C14:1) → 2-Acyl-sn-glycero-3-phosphoethanolamine (n-C14:1) + H+ + Tetradecenoate (n-C14:1) in the periplasm. Phospholipase A1 (phosphatidylethanolamine, n-C14:1) (periplasm), no gene assigned.
- H2O + Phosphatidylethanolamine (dihexadecanoyl, n-C16:0) → 2-Acyl-sn-glycero-3-phosphoethanolamine (n-C16:0) + H+ + Hexadecanoate (n-C16:0) in the periplasm. Phospholipase A1 (phosphatidylethanolamine, n-C16:0) (periplasm) (EC 3.1.1.32), no gene assigned.
- H2O + Phosphatidylethanolamine (dioctadecanoyl, n-C18:0) → 2-Acyl-sn-glycero-3-phosphoethanolamine (n-C18:0) + H+ + Octadecanoate (n-C18:0) in the periplasm. Phospholipase A1 (phosphatidylethanolamine, n-C18:0) (periplasm) (EC 3.1.1.32), no gene assigned.
- H2O + Phosphatidylethanolamine (dioctadec-11-enoyl, n-C18:1) → 2-Acyl-sn-glycero-3-phosphoethanolamine (n-C18:1) + H+ + Octadecenoate (n-C18:1) in the periplasm. Phospholipase A1 (phosphatidylethanolamine, n-C18:1) (periplasm), no gene assigned.